Pathway: Vitamin digestion and absorption - Sorex araneus (European shrew)
KEGG pathway sara04977
Organism: Sorex araneus (European shrew) (Eukaryotes > Animals > Mammals > Eulipotyphla)
Derived from the reference map by orthology, which does not show that the pathway is active here.
Class: Organismal Systems > Digestive system

Vitamins are a diverse and chemically unrelated group of organic substances that share a common feature of being essential for normal health and well-being. They catalyze numerous biochemical reactions. Because humans and other mammals cannot synthesize these compounds (except for some synthesis of niacin), they must obtain them from exogenous sources via intestinal absorption. Vitamins are classified based on their solubility in water or fat. Most of the water-soluble vitamins are transported across the small intestinal membrane by carrier-mediated mechanisms, but vitamin B12, cobalamin, is transported by a receptor-mediated mechanism. Intestinal absorption of fat-soluble vitamins requires all of the processes needed for fat absorption. After digestion, these vitamins and the products of pancreatic hydrolysis of triglycerides (TG) are emulsified by bile salts to form mixed micelles which are taken up by intestinal enterocytes and incorporated into chylomicrons (CM). CM are then secreted into the lymphatic system, and finally moves into the plasma.

[Interactions and regulation (reference wiring, genes placed by orthology)]
- CUBN binds AMN.
- Cyanocobalamin/Methylcobalamin/Cobamide coenzyme binds CUBN.
- Cyanocobalamin/Methylcobalamin/Cobamide coenzyme binds MMACHC.
- TCN2 binds Cyanocobalamin/Methylcobalamin/Cobamide coenzyme.
- Retinol binds RBP2.

[Genes]
- LRAT (101541430): phosphatidylcholine-retinol O-acyltransferase [K00678; EC 2.3.1.135]
- BTD (101555521): biotinidase [K01435; EC 3.5.1.12]
- ABCC1 (101537709): multidrug resistance-associated protein 1 [K05665; EC 7.6.2.3]
- ABCD4 (101539263): ATP-binding cassette sub-family D member 4 [K05678; EC 7.6.2.8]
- APOA1 (101542214): apolipoprotein A-I [K08757]
- 101541159: apolipoprotein A-IV-like [K08760]
- 101541425: apolipoprotein A-IV-like [K08760]
- 101541684: apolipoprotein A-IV [K08760]
- 101558988: diacylglycerol O-acyltransferase 2-like protein 4 [K11156; EC 2.3.1.75, 2.3.1.76]
- SCARB1 (101537209): scavenger receptor class B member 1 [K13885]
- PNLIP (101544265): pancreatic triacylglycerol lipase [K14073; EC 3.1.1.3]
- SLC5A6 (101547452): solute carrier family 5 (sodium-dependent multivitamin transporter), member 6 [K14386]
- APOB (101550503): LOW QUALITY PROTEIN: apolipoprotein B-100 [K14462]
- SLC19A1 (101556231): solute carrier family 19 (folate transporter), member 1 [K14609]
- SLC19A2 (101540751): solute carrier family 19 (thiamine transporter), member 2/3 [K14610]
- 101543907: solute carrier family 19 (thiamine transporter), member 2/3 [K14610]
- SLC19A3 (101544169): solute carrier family 19 (thiamine transporter), member 2/3 [K14610]
- SLC23A1 (101546899): solute carrier family 23 (nucleobase transporter), member 1 [K14611]
- 101554129: solute carrier family 23 (nucleobase transporter), member 1 [K14611]
- SLC46A1 (101553934): MFS transporter, PCFT/HCP family, solute carrier family 46 (folate transporter), member 1 [K14613]
- CUBN (101540102): cubilin [K14616]
- LMBRD1 (101543206): probable lysosomal cobalamin transporter [K14617]
- MMACHC (101549331): cyanocobalamin reductase (cyanide-eliminating) / alkylcobalamin dealkylase [K14618; EC 1.16.1.6, 2.5.1.151]
- TCN2 (101558358): transcobalamin-2 [K14619]
- SLC52A3 (101538197): riboflavin transporter 2 [K14620]
- 101544658: phospholipase B1, membrane-associated-like [K14621; EC 3.1.1.4, 3.1.1.5]
- 101550276: phospholipase B1, membrane-associated-like [K14621; EC 3.1.1.4, 3.1.1.5]
- 101550540: phospholipase B1, membrane-associated-like [K14621; EC 3.1.1.4, 3.1.1.5]
- 101553468: phospholipase B1, membrane-associated-like [K14621; EC 3.1.1.4, 3.1.1.5]
- RBP2 (101542114): retinol binding protein 2 [K14622]
- AMN (101551993): protein amnionless [K18259]
